L-serine biosynthesis in Shimia haliotis

Class: Amino-acid biosynthesis. Proteins placed by automatic annotation (unreviewed entries).

Sub-pathway: L-serine from 3-phospho-D-glycerate
Step 1 of 3: phosphoglycerate dehydrogenase (EC 1.1.1.95). Genes: SAMN04488036_10315 (A0A1I4D925)
  (2R)-3-phosphoglycerate + NAD(+) = 3-phosphooxypyruvate + NADH + H(+) [RHEA:12641]
Step 2 of 3: phosphoserine transaminase (EC 2.6.1.52). Genes: SAMN04488036_10316 (A0A1I4D943)
  O-phospho-L-serine + 2-oxoglutarate = 3-phosphooxypyruvate + L-glutamate [RHEA:14329]
Step 3 of 3: phosphoserine phosphatase (EC 3.1.3.3). Genes: SAMN04488036_10319 (A0A1I4DAM6)
  O-phospho-D-serine + H2O = D-serine + phosphate [RHEA:24873]
  O-phospho-L-serine + H2O = L-serine + phosphate [RHEA:21208]
